Oxidoreductases: acting on the aldehyde or oxo group of donors (EC 1.2) in the metabolic network seed_Seed272947_1 of Rickettsia prowazekii (strain Madrid E)

- (S)-1-pyrroline-5-carboxylate:NAD+ oxidoreductase (rxn00503): NADH + H(+) + L-glutamate <=> (S)-1-pyrroline-5-carboxylate + NAD(+) + 2 H2O [cytoplasm]. EC 1.2.1.88
- pyruvate:thiamin diphosphate acetaldehydetransferase (decarboxylating) (rxn00011): H(+) + pyruvate + thiamine diphosphate => CO2 + 2-(1-hydroxyethyl)thiamine diphosphate [cytoplasm]. Genes: peg.250 and peg.251. EC 1.2.4.1, 2.2.1.6, 4.1.1.1
- R00621 (rxn00441): 2-oxoglutarate + 5 H(+) + thiamine diphosphate => CO2 + 3-carboxy-1-hydroxypropylthiamine diphosphate [cytoplasm]. Genes: peg.174. EC 1.2.4.2
- R07604 (rxn07435): (R)-lipoamide + 2-Methyl-1-hydroxybutyl-ThPP <=> thiamine diphosphate + [Dihydrolipoyllysine-residue (2-methylpropanoyl)transferase] S-(2-methylbutanoyl)dihydrolipoyllysine [cytoplasm]. EC 1.2.4.4
- R07603 (rxn07434): (S)-3-methyl-2-oxopentanoate + 4 H(+) + thiamine diphosphate => CO2 + 2-Methyl-1-hydroxybutyl-ThPP [cytoplasm]. EC 1.2.4.4
- R03270 (rxn02342): (R)-lipoamide + 2-(1-hydroxyethyl)thiamine diphosphate <=> thiamine diphosphate + (R)-S(6)-acetyldihydrolipoamide [cytoplasm]. Genes: peg.250 and peg.251. EC 1.2.4.1
- R03316 (rxn02376): (R)-lipoamide + 3-carboxy-1-hydroxypropylthiamine diphosphate <=> S-succinyl-dihydrolipoamide + 4 H(+) + thiamine diphosphate [cytoplasm]. Genes: peg.174. EC 1.2.4.2
- (S)-2-Amino-6-oxohexanoate hydro-lyase (spontaneous) (rxn01664): (S)-2-amino-6-oxohexanoate => H(+) + L-1-piperideine-6-carboxylate + H2O [cytoplasm]. EC 1.2.1.31, 1.4.1.18
- 4-methyl-2-oxopentanoate:NAD+ oxidoreductase (CoA-mehtylpropanoylating) (rxn01207): 3-methylbutanoyl-CoA + NADH + CO2 <=> CoA + NAD(+) + 4-methyl-2-oxopentanoate [cytoplasm]. EC 1.2.4.4, 1.8.1.4, 2.3.1.168
- acetaldehyde:NAD+ oxidoreductase (CoA-acetylating) (rxn00171): acetyl-CoA + NADH + H(+) <=> CoA + NAD(+) + acetaldehyde [cytoplasm]. EC 1.2.1.10
- L-Aspartate-4-semialdehyde:NADP+ oxidoreductase (phosphorylating) (rxn01643): 4-phospho-L-aspartate + NADPH + H(+) => NADP(+) + L-aspartate 4-semialdehyde + phosphate [cytoplasm]. Genes: peg.303. EC 1.2.1.11
